Pyruvate metabolism in uncultured Gardnerella sp.
Subsystem of 293424.21 (emmamglass/bacterialvaginosis_interactions), a genome-scale metabolic model of uncultured Gardnerella sp.. It holds 6 reactions and 10 genes.
The model file names no subsystems; reactions are grouped by the subsystem or pathway that their identifiers have in BiGG, VMH, KEGG or MetaCyc, so a group may be only a fragment of its pathway.
Gene identifiers with a prefix, such as pib:BBD41_28965, appear to be sequence matches in KEGG and can belong to other species.

reaction | equation | compartment | EC | gene rule | PMID
rxn33079_c: Glyoxalase Ii | (R)-S-Lactoylglutathione + H2O <=> GSH + D-Lactate + H+ | cytosol | 3.1.2.6 | pib:BBD41_28965 or haxi:HAALTHF_35130n or dva:DAD186_09530 | -
rxn38132_c: (R)-S-Lactoylglutathione methylglyoxal-lyase (isomerizing) | (R)-S-Lactoylglutathione <=> 2-Oxopropanal + GSH | cytosol | 4.4.1.5 | lor:AYI71_00765 | -
rxn34235_c: D-Lactate Dehydrogenase | NAD + D-Lactate <=> Pyruvate + NADH + H+ | cytosol | 1.1.1.28 | lor:AYI71_04275 or lrt:LRI_0357 or lrt:LRI_0301 | -
rxn01667_c: NTP:pyruvate O2-phosphotransferase | NTP + Pyruvate <=> NDP + Phosphoenolpyruvate + H+ | cytosol | 2.7.1.40 | lre:Lreu_0751 | -
rxn37872_c: 'malic' enzyme | L-Malate + NAD <=> NADH + CO2 + Pyruvate | cytosol | 1.1.1.38, 1.1.1.39 | cac:CA_C1589 | -
rxn34196_c: Acylphosphatase | H2O + Acetylphosphate => Phosphate + Acetate + H+ | cytosol | 3.6.1.7 | lko:ABN16_13575 | -

Genes: pib:BBD41_28965, haxi:HAALTHF_35130n, dva:DAD186_09530, lor:AYI71_00765, lor:AYI71_04275, lrt:LRI_0357, lrt:LRI_0301, lre:Lreu_0751, cac:CA_C1589, lko:ABN16_13575